Organism: Physcomitrium patens
Source: MapMan bin assignment (MapMan 3, cosmoss V1.6)

Genes assigned to this bin (3):
- Pp1s14_179V6.3
- Pp1s14_179V6.1
- Pp1s14_179V6.2

Further genes annotated to more specific terms (187):
Pp1s100_61V6.1, Pp1s101_162V6.1, Pp1s101_241V6.1, Pp1s104_73V6.1, Pp1s109_97V6.1, Pp1s10_175V6.1, Pp1s114_164V6.1, Pp1s116_104V6.1, Pp1s117_102V6.1, Pp1s119_115V6.1, Pp1s11_156V6.1, Pp1s120_70V6.1, Pp1s120_81V6.1, Pp1s128_143V6.1, Pp1s12_130V6.1, Pp1s12_317V6.1, Pp1s12_317V6.2, Pp1s12_317V6.3, Pp1s130_298V6.1, Pp1s131_195V6.1, Pp1s132_26V6.1, Pp1s132_26V6.2, Pp1s132_62V6.1, Pp1s135_90V6.1, Pp1s136_187V6.1,
Pp1s136_187V6.2, Pp1s139_14V6.1, Pp1s139_77V6.1, Pp1s139_77V6.2, Pp1s13_116V6.1, Pp1s13_238V6.1, Pp1s13_259V6.1, Pp1s144_111V6.1, Pp1s147_2V6.1, Pp1s14_106V6.1, Pp1s14_33V6.1, Pp1s14_64V6.1, Pp1s152_156V6.1, Pp1s152_158V6.1, Pp1s154_66V6.1, Pp1s154_69V6.1, Pp1s156_148V6.1, Pp1s158_130V6.1, Pp1s15_268V6.1, Pp1s15_384V6.1, Pp1s15_443V6.1, Pp1s165_46V6.1, Pp1s167_98V6.1, Pp1s170_67V6.1, Pp1s183_11V6.1,
Pp1s183_11V6.2, Pp1s183_11V6.3, Pp1s18_208V6.1, Pp1s18_259V6.1, Pp1s198_162V6.1, Pp1s199_126V6.1, Pp1s19_68V6.1, Pp1s1_183V6.1, Pp1s200_47V6.1, Pp1s206_83V6.1, Pp1s206_83V6.2, Pp1s206_83V6.3, Pp1s207_12V6.1, Pp1s207_91V6.1, Pp1s213_66V6.1, Pp1s215_63V6.1, Pp1s215_88V6.1, Pp1s224_39V6.1, Pp1s226_17V6.1, Pp1s22_10V6.1, Pp1s22_120V6.1, Pp1s232_12V6.1, Pp1s232_9V6.1, Pp1s236_34V6.1, Pp1s238_46V6.1,
Pp1s246_112V6.1, Pp1s246_112V6.2, Pp1s247_16V6.1, Pp1s247_21V6.1, Pp1s24_200V6.1, Pp1s24_254V6.1, Pp1s24_254V6.2, Pp1s253_39V6.1, Pp1s2633_1V6.1, Pp1s272_34V6.1, Pp1s272_57V6.1, Pp1s289_41V6.1, Pp1s28_171V6.1, Pp1s28_321V6.1, Pp1s28_322V6.1, Pp1s28_387V6.1, Pp1s291_32V6.2, Pp1s291_32V6.3, Pp1s291_32V6.5, Pp1s294_18V6.1, Pp1s2_288V6.1, Pp1s2_288V6.2, Pp1s2_340V6.1, Pp1s2_482V6.1, Pp1s2_788V6.1,
Pp1s303_52V6.1, Pp1s310_30V6.1, Pp1s310_30V6.2, Pp1s311_41V6.1, Pp1s31_190V6.1, Pp1s31_76V6.1, Pp1s322_39V6.1, Pp1s327_45V6.1, Pp1s332_22V6.1, Pp1s335_84V6.1, Pp1s337_28V6.1, Pp1s347_37V6.1, Pp1s34_163V6.1, Pp1s352_57V6.1, Pp1s36_207V6.1, Pp1s36_321V6.1, Pp1s381_25V6.1, Pp1s382_17V6.1, Pp1s387_30V6.1, Pp1s38_289V6.1, Pp1s398_22V6.1, Pp1s39_108V6.1, Pp1s39_296V6.1, Pp1s39_296V6.2, Pp1s403_56V6.1,
Pp1s409_14V6.1, Pp1s41_232V6.1, Pp1s41_41V6.1, Pp1s41_59V6.1, Pp1s447_9V6.1, Pp1s44_320V6.1, Pp1s491_11V6.1, Pp1s52_213V6.1, Pp1s53_180V6.1, Pp1s53_180V6.2, Pp1s53_180V6.3, Pp1s54_186V6.1, Pp1s54_186V6.2, Pp1s55_97V6.1, Pp1s5_281V6.1, Pp1s5_281V6.2, Pp1s5_351V6.1, Pp1s60_138V6.1, Pp1s60_143V6.1, Pp1s60_319V6.1, Pp1s61_215V6.1, Pp1s61_228V6.1, Pp1s62_200V6.1, Pp1s62_83V6.1, Pp1s63_167V6.1,
Pp1s65_201V6.1, Pp1s66_51V6.1, Pp1s69_187V6.1, Pp1s6_190V6.1, Pp1s6_375V6.1, Pp1s6_395V6.1, Pp1s6_395V6.2, Pp1s6_395V6.3, Pp1s72_308V6.1, Pp1s79_105V6.1, Pp1s7_95V6.1, Pp1s80_121V6.1, Pp1s80_121V6.2, Pp1s80_170V6.1, Pp1s80_58V6.1, Pp1s81_54V6.1, Pp1s82_154V6.1, Pp1s83_219V6.1, Pp1s83_219V6.2, Pp1s83_229V6.1, Pp1s83_229V6.2, Pp1s83_49V6.1, Pp1s83_49V6.2, Pp1s83_49V6.3, Pp1s83_49V6.4,
Pp1s83_49V6.5, Pp1s83_83V6.1, Pp1s83_83V6.2, Pp1s84_121V6.1, Pp1s84_121V6.2, Pp1s84_200V6.1, Pp1s8_196V6.1, Pp1s90_53V6.1, Pp1s90_53V6.2, Pp1s92_10V6.1, Pp1s97_277V6.1, Pp1s9_379V6.1

MapMan bin: mitochondrial electron transport / ATP synthesis
Identifier: 9
Child terms with annotated genes: mitochondrial electron transport / ATP synthesis > NADH-DH (67); mitochondrial electron transport / ATP synthesis > NADH-DH (6); mitochondrial electron transport / ATP synthesis > electron transfer flavoprotein (5); mitochondrial electron transport / ATP synthesis > alternative oxidase (3); mitochondrial electron transport / ATP synthesis > cytochrome c reductase (18); mitochondrial electron transport / ATP synthesis > cytochrome c (12); mitochondrial electron transport / ATP synthesis > cytochrome c oxidase (35); mitochondrial electron transport / ATP synthesis > uncoupling protein (9); mitochondrial electron transport / ATP synthesis > F1-ATPase (28); mitochondrial electron transport / ATP synthesis > unspecified (4)
